EMBL GEMs Thiothrix caldifontis DSM 21228: Purine and Pyrimidine Biosynthesis
Organism: Thiothrix caldifontis DSM 21228
23 reactions and 24 genes.
The model file names no subsystems; reactions are grouped by the subsystem or pathway that their identifiers have in BiGG, VMH, KEGG or MetaCyc, so a group may be only a fragment of its pathway.

1. Adenylosuccinate synthase (ADSS), EC 6.3.4.4
   L-Aspartate + GTP + IMP → N6-(1,2-Dicarboxyethyl)-AMP + GDP + 2 H+ + Phosphate  (cytosol)
   Genes: WP_093066670.1

2. Adenylsuccinate lyase (ADSL1r), EC 4.3.2.2
   N6-(1,2-Dicarboxyethyl)-AMP ⇌ AMP + Fumarate  (cytosol)
   Genes: WP_093068119.1

3. Adenylosuccinate lyase (ADSL2r), EC 4.3.2.2
   (S)-2-[5-Amino-1-(5-phospho-D-ribosyl)imidazole-4-carboxamido]succinate ⇌ 5-Amino-1-(5-Phospho-D-ribosyl)imidazole-4-carboxamide + Fumarate  (cytosol)
   Genes: WP_093068119.1

4. Phosphoribosylaminoimidazolecarboxamide formyltransferase (AICART), EC 2.1.2.3
   10-Formyltetrahydrofolate + 5-Amino-1-(5-Phospho-D-ribosyl)imidazole-4-carboxamide ⇌ 5-Formamido-1-(5-phospho-D-ribosyl)imidazole-4-carboxamide + 5,6,7,8-Tetrahydrofolate  (cytosol)
   Genes: WP_093070561.1

5. IMP cyclohydrolase (IMPC), EC 3.5.4.10
   H2O + IMP ⇌ 5-Formamido-1-(5-phospho-D-ribosyl)imidazole-4-carboxamide  (cytosol)
   Genes: WP_093070561.1

6. Phosphoribosylglycinamide formyltransferase (GARFT), EC 2.1.2.2
   10-Formyltetrahydrofolate + N1-(5-Phospho-D-ribosyl)glycinamide ⇌ N2-Formyl-N1-(5-phospho-D-ribosyl)glycinamide + H+ + 5,6,7,8-Tetrahydrofolate  (cytosol)
   Genes: WP_093066790.1

7. Phosphoribosylformylglycinamidine synthase (PRFGS), EC 6.3.5.3
   ATP + N2-Formyl-N1-(5-phospho-D-ribosyl)glycinamide + L-Glutamine + H2O → ADP + 2-(Formamido)-N1-(5-phospho-D-ribosyl)acetamidine + L-Glutamate + H+ + Phosphate  (cytosol)
   Genes: WP_093068511.1

8. Phosphoribosylaminoimidazole synthase (PRAIS), EC 6.3.3.1
   ATP + 2-(Formamido)-N1-(5-phospho-D-ribosyl)acetamidine → ADP + 5-amino-1-(5-phospho-D-ribosyl)imidazole + 2 H+ + Phosphate  (cytosol)
   Genes: WP_093066788.1

9. Aspartate carbamoyltransferase (ASPCT), EC 2.1.3.2
   L-Aspartate + Carbamoyl phosphate → N-Carbamoyl-L-aspartate + H+ + Phosphate  (cytosol)
   Genes: WP_093065129.1

10. Dihydroorotase (DHORTS), EC 3.5.2.3
   (S)-Dihydroorotate + H2O ⇌ N-Carbamoyl-L-aspartate + H+  (cytosol)
   Genes: WP_093065131.1 or WP_093067046.1 or WP_093068297.1

11. CTP synthase (glutamine) (CTPS2), EC 6.3.4.2
   ATP + L-Glutamine + H2O + UTP → ADP + CTP + L-Glutamate + 2 H+ + Phosphate  (cytosol)
   Genes: WP_093069018.1

12. Dihydoorotic acid dehydrogenase (quinone8) (DHORD2)
   (S)-Dihydroorotate + Ubiquinone-8 → Orotate + Ubiquinol-8  (cytosol)
   Genes: WP_093067836.1

13. Orotate phosphoribosyltransferase (ORPT), EC 2.4.2.10
   Orotidine 5'-phosphate + Diphosphate ⇌ Orotate + 5-Phospho-alpha-D-ribose 1-diphosphate  (cytosol)
   Genes: WP_093066642.1

14. Glutamine phosphoribosyldiphosphate amidotransferase (GLUPRT), EC 2.4.2.14
   L-Glutamine + H2O + 5-Phospho-alpha-D-ribose 1-diphosphate → L-Glutamate + Diphosphate + 5-Phospho-beta-D-ribosylamine  (cytosol)
   Genes: WP_093068398.1

15. Phosphoribosylglycinamide synthase (PRAGSr), EC 6.3.4.13
   ATP + Glycine + 5-Phospho-beta-D-ribosylamine ⇌ ADP + N1-(5-Phospho-D-ribosyl)glycinamide + H+ + Phosphate  (cytosol)
   Genes: WP_093066318.1

16. GAR transformylase-T (GART), EC 2.1.2.-
   ATP + Formate + N1-(5-Phospho-D-ribosyl)glycinamide → ADP + N2-Formyl-N1-(5-phospho-D-ribosyl)glycinamide + H+ + Phosphate  (cytosol)
   Genes: WP_093064714.1

17. Dihydroorotic acid (menaquinone-8) (DHORD5)
   (S)-Dihydroorotate + Menaquinone 8 → Menaquinol 8 + Orotate  (cytosol)
   Genes: WP_093067836.1

18. Dihydoorotic acid dehydrogenase  irreversible (DHORDi), EC 1.3.99.11
   (S)-Dihydroorotate + O2 → Hydrogen peroxide + Orotate  (cytosol)
   Genes: WP_093067836.1

19. IMP dehydrogenase (IMPD), EC 1.1.1.205
   H2O + IMP + NAD+ → H+ + NADH + Xanthosine 5'-phosphate  (cytosol)
   Genes: WP_093067024.1 or WP_093067160.1 or WP_093067487.1 or WP_093069828.1

20. GMP synthase (GMPS), EC 6.3.5.2
   ATP + Ammonium + Xanthosine 5'-phosphate → AMP + GMP + 2 H+ + Diphosphate  (cytosol)
   Genes: WP_093070456.1

21. GMP synthase (GMPS2), EC 6.3.5.2
   ATP + L-Glutamine + H2O + Xanthosine 5'-phosphate → AMP + L-Glutamate + GMP + 2 H+ + Diphosphate  (cytosol)
   Genes: WP_093069830.1 or WP_093070456.1

22. Orotidine-5'-phosphate decarboxylase (OMPDC), EC 4.1.1.23
   H+ + Orotidine 5'-phosphate → CO2 + UMP  (cytosol)
   Genes: WP_093066686.1

23. Phosphoribosylaminoimidazolesuccinocarboxamide synthase (PRASCSi), EC 6.3.2.6
   5-amino-1-(5-phospho-D-ribosyl)imidazole-4-carboxylate + L-Aspartate + ATP → (S)-2-[5-Amino-1-(5-phospho-D-ribosyl)imidazole-4-carboxamido]succinate + ADP + H+ + Phosphate  (cytosol)
   Genes: WP_093067140.1

Genes: WP_093068119.1, WP_093066670.1, WP_093070561.1, WP_093065129.1, WP_093069018.1, WP_093067836.1, WP_093065131.1, WP_093067046.1, WP_093068297.1, WP_093066790.1, WP_093064714.1, WP_093068398.1, WP_093070456.1, WP_093069830.1, WP_093067024.1, WP_093067160.1, WP_093067487.1, WP_093069828.1, WP_093066686.1, WP_093066642.1, WP_093066318.1, WP_093066788.1, WP_093067140.1, WP_093068511.1